A KEGG organism pathway
Organism: Thermaerobacter sp. FW80 (Prokaryotes > Bacteria > Clostridia > Thermaerobacter)
Derived from the reference map by orthology, which does not show that the pathway is active here.

Reactions:
Enzyme N6-(dihydrolipoyl)lysine => Enzyme N6-(lipoyl)lysine. Enzyme N6-(dihydrolipoyl)lysine + NAD+ <=> Enzyme N6-(lipoyl)lysine + NADH + H+ (R07618, EC 1.8.1.4). Catalysed by dihydrolipoyl dehydrogenase: E1B22_00500, lpdA (E1B22_11865).
3-Methylbutanoyl-CoA => 3-Methylcrotonyl-CoA. 3-Methylbutanoyl-CoA + FAD <=> 3-Methylcrotonyl-CoA + FADH2 (R04095, EC 1.3.8.7). Catalysed by acyl-CoA dehydrogenase: E1B22_00630.
(S)-3-Hydroxy-3-methylglutaryl-CoA => Acetoacetate. (S)-3-Hydroxy-3-methylglutaryl-CoA <=> Acetyl-CoA + Acetoacetate (R01360, EC 4.1.3.4). Catalysed by hydroxymethylglutaryl-CoA lyase: E1B22_08910.
(R)-Methylmalonyl-CoA <=> Succinyl-CoA (R00833, EC 5.4.99.2). Catalysed by methylmalonyl-CoA mutase, C-terminal domain: E1B22_09910.
L-Leucine <=> 4-Methyl-2-oxopentanoate. L-Leucine + H2O + NAD+ <=> 4-Methyl-2-oxopentanoate + Ammonia + NADH + H+ (R01088, EC 1.4.1.9). Catalysed by leucine dehydrogenase: E1B22_09425.
(S)-2-Methylbutanoyl-CoA => 2-Methylbut-2-enoyl-CoA. (S)-2-Methylbutanoyl-CoA + Acceptor <=> 2-Methylbut-2-enoyl-CoA + Reduced acceptor (R03172, EC 1.3.8.7). Catalysed by acyl-CoA dehydrogenase: E1B22_00630.
2-Methylbut-2-enoyl-CoA => (2S,3S)-3-Hydroxy-2-methylbutanoyl-CoA. (2S,3S)-3-Hydroxy-2-methylbutanoyl-CoA <=> 2-Methylbut-2-enoyl-CoA + H2O (R04204, EC 4.2.1.17). Catalysed by enoyl-CoA hydratase: E1B22_10635.
2-Methylacetoacetyl-CoA => Propanoyl-CoA + Acetyl-CoA. Propanoyl-CoA + Acetyl-CoA <=> CoA + 2-Methylacetoacetyl-CoA (R00927, EC 2.3.1.16). Catalysed by acetyl-CoA acyltransferase: E1B22_05620, E1B22_08165.
Acetyl-CoA <=> Acetoacetyl-CoA. 2 Acetyl-CoA <=> CoA + Acetoacetyl-CoA (R00238, EC 2.3.1.16, 2.3.1.9). Catalysed by acetyl-CoA C-acetyltransferase: E1B22_04975; acetyl-CoA acyltransferase: E1B22_05620, E1B22_08165.
2-Methylpropanoyl-CoA => 2-Methylprop-2-enoyl-CoA. 2-Methylpropanoyl-CoA + Acceptor <=> 2-Methylprop-2-enoyl-CoA + Reduced acceptor (R02661, EC 1.3.8.7). Catalysed by acyl-CoA dehydrogenase: E1B22_00630.
2-Methylprop-2-enoyl-CoA => (S)-3-Hydroxyisobutyryl-CoA. 2-Methylprop-2-enoyl-CoA + H2O <=> (S)-3-Hydroxyisobutyryl-CoA (R04224, EC 4.2.1.17). Catalysed by enoyl-CoA hydratase: E1B22_10635.
(S)-3-Hydroxyisobutyrate <=> (S)-Methylmalonate semialdehyde. (S)-3-Hydroxyisobutyrate + NAD+ <=> (S)-Methylmalonate semialdehyde + NADH + H+ (R05066, EC 1.1.1.31). Catalysed by 3-hydroxyisobutyrate dehydrogenase: E1B22_01115.
(S)-Methylmalonate semialdehyde => Methylmalonate. (S)-Methylmalonate semialdehyde + NAD+ + H2O <=> Methylmalonate + NADH + H+ (R03869, EC 1.2.1.3). Catalysed by aldehyde dehydrogenase (NAD+): E1B22_11150.
3-Methylcrotonyl-CoA <=> 3-Hydroxyisovaleryl-CoA. 3-Hydroxyisovaleryl-CoA <=> 3-Methylcrotonyl-CoA + H2O (R04137, EC 4.2.1.17). Catalysed by enoyl-CoA hydratase: E1B22_10635.
Acetoacetate => Acetoacetyl-CoA. ATP + Acetoacetate + CoA <=> AMP + Diphosphate + Acetoacetyl-CoA (R01357, EC 6.2.1.16). Catalysed by acetoacetyl-CoA synthetase: E1B22_01495.
L-Valine <=> 3-Methyl-2-oxobutanoic acid. L-Valine + H2O + NAD+ <=> 3-Methyl-2-oxobutanoic acid + Ammonia + NADH + H+ (R01434, EC 1.4.1.9). Catalysed by leucine dehydrogenase: E1B22_09425.
L-3-Aminoisobutanoate <=> (S)-Methylmalonate semialdehyde. L-3-Aminoisobutanoate + 2-Oxoglutarate <=> (S)-Methylmalonate semialdehyde + L-Glutamate (R04188, EC 2.6.1.22). Catalysed by 4-aminobutyrate aminotransferase / (S)-3-amino-2-methylpropionate transaminase / 5-aminovalerate transaminase: gabT (E1B22_03440).

Name of this pathway: Valine, leucine and isoleucine degradation - Thermaerobacter sp. FW80
KEGG pathway thef00280
Class: Metabolism > Amino acid metabolism
